Regulon: LOC105172304 targets
Species: Sesamum indicum
Database: PlantRegMap
Method: promoter scan with the factor's binding motif, no further support

Genes with the motif in their promoter (229):
LOC105155263, LOC105155384, LOC105155446, LOC105155547, LOC105155577, LOC105155662, LOC105155739, LOC105155781, LOC105155933, LOC105156033, LOC105156095, LOC105156102, LOC105156553, LOC105156635, LOC105156668, LOC105156714, LOC105156716, LOC105156794, LOC105156981, LOC105157039, LOC105157073, LOC105157109, LOC105157343, LOC105157344, LOC105157346,
LOC105157482, LOC105157580, LOC105157625, LOC105157626, LOC105157662, LOC105157781, LOC105157856, LOC105157922, LOC105157925, LOC105157966, LOC105157968, LOC105157995, LOC105158201, LOC105158336, LOC105158369, LOC105158384, LOC105158477, LOC105158842, LOC105159044, LOC105159197, LOC105159215, LOC105159342, LOC105159361, LOC105159403, LOC105159483,
LOC105159940, LOC105160110, LOC105160176, LOC105160281, LOC105160304, LOC105160357, LOC105160438, LOC105160498, LOC105160640, LOC105160663, LOC105160740, LOC105160910, LOC105160922, LOC105160997, LOC105161034, LOC105161078, LOC105161386, LOC105161404, LOC105161682, LOC105161791, LOC105161937, LOC105162063, LOC105162230, LOC105162431, LOC105162475,
LOC105162494, LOC105162557, LOC105162587, LOC105162870, LOC105162888, LOC105163067, LOC105163228, LOC105163229, LOC105163266, LOC105163339, LOC105163551, LOC105163601, LOC105163768, LOC105163782, LOC105163837, LOC105163882, LOC105164042, LOC105164064, LOC105164086, LOC105164108, LOC105164253, LOC105164289, LOC105164368, LOC105164396, LOC105164535,
LOC105164600, LOC105164648, LOC105164828, LOC105164918, LOC105164987, LOC105164997, LOC105165070, LOC105165086, LOC105165426, LOC105165576, LOC105165760, LOC105165827, LOC105166013, LOC105166028, LOC105166161, LOC105166565, LOC105166599, LOC105166634, LOC105166674, LOC105166696, LOC105166861, LOC105167076, LOC105167158, LOC105167263, LOC105167318,
LOC105167329, LOC105167366, LOC105167399, LOC105167592, LOC105167758, LOC105167856, LOC105167933, LOC105167990, LOC105168167, LOC105168457, LOC105168515, LOC105168585, LOC105168828, LOC105169150, LOC105169878, LOC105169888, LOC105170013, LOC105170029, LOC105170057, LOC105170735, LOC105170767, LOC105170835, LOC105170933, LOC105170958, LOC105171018,
LOC105171056, LOC105171116, LOC105171195, LOC105171213, LOC105171215, LOC105171279, LOC105171329, LOC105171347, LOC105171416, LOC105171913, LOC105172014, LOC105172061, LOC105172241, LOC105172463, LOC105172476, LOC105172616, LOC105172647, LOC105172786, LOC105172796, LOC105172825, LOC105172987, LOC105173465, LOC105173478, LOC105173851, LOC105173918,
LOC105174117, LOC105174365, LOC105174383, LOC105174521, LOC105174529, LOC105174776, LOC105174781, LOC105174830, LOC105174871, LOC105175274, LOC105175360, LOC105175460, LOC105175485, LOC105175590, LOC105175735, LOC105175755, LOC105175772, LOC105175932, LOC105176026, LOC105176093, LOC105176103, LOC105176229, LOC105176277, LOC105176459, LOC105176493,
LOC105176503, LOC105176593, LOC105176664, LOC105176889, LOC105176965, LOC105177060, LOC105177239, LOC105177395, LOC105177436, LOC105177881, LOC105178070, LOC105178201, LOC105178485, LOC105178518, LOC105178787, LOC105178851, LOC105178880, LOC105179131, LOC105179213, LOC105179221, LOC105179224, LOC105179425, LOC105179612, LOC105179658, LOC105179677,
LOC105179856, TRNAA-AGC, TRNAD-GUC, TRNAG-CCC
